L-valine degradation in Burkholderia seminalis

Class: Amino-acid degradation. Proteins placed by automatic annotation (unreviewed entries).

Member: 3-hydroxyisobutyrate dehydrogenase (EC 1.1.1.31). Genes: mmsB (DT99_026695, A0A8A8D8E5), mmsB (DT99_021390, A0A8A8DD44)
  3-hydroxy-2-methylpropanoate + NAD(+) = 2-methyl-3-oxopropanoate + NADH + H(+) [RHEA:17681]
